# Tryptophan metabolism - Yersinia entomophaga
KEGG pathway yeg00380
Organism: Yersinia entomophaga (Prokaryotes > Bacteria > Enterobacteria > Yersinia)
Projected from a reference pathway through KEGG orthologs, so not all of it need apply to this organism.
Class: Metabolism > Amino acid metabolism

[Reactions]
* 5-Hydroxy-L-tryptophan => Serotonin. 5-Hydroxy-L-tryptophan <=> Serotonin + CO2 (R02701, EC 4.1.1.28). Catalysed by aromatic-L-amino-acid/L-tryptophan decarboxylase: PL78_05340.
* L-Tryptophan => Tryptamine. L-Tryptophan <=> Tryptamine + CO2 (R00685, EC 4.1.1.105, 4.1.1.28). Catalysed by aromatic-L-amino-acid/L-tryptophan decarboxylase: PL78_05340.
* 3-Hydroxyanthranilate => Cinnavalininate. 2 3-Hydroxyanthranilate + 4 Oxygen <=> Cinnavalininate + 2 Superoxide + 2 Hydrogen peroxide + 2 H+ (R02670, EC 1.11.1.6). Catalysed by catalase: PL78_16835, PL78_07025.
* Indolepyruvate => Indole-3-acetaldehyde. Indolepyruvate <=> Indole-3-acetaldehyde + CO2 (R01974, EC 4.1.1.74). Catalysed by indolepyruvate decarboxylase: PL78_16125.
* 2-Oxoadipate => Glutaryl-CoA. 2-Oxoadipate + CoA + NAD+ <=> Glutaryl-CoA + CO2 + NADH + H+ (R01933, EC 1.2.1.-). Catalysed by dihydrolipoyl dehydrogenase: PL78_14115, PL78_07710; 2-oxoglutarate dehydrogenase E2 component (dihydrolipoamide succinyltransferase): PL78_01460.
* Crotonoyl-CoA => (S)-3-Hydroxybutanoyl-CoA. (S)-3-Hydroxybutanoyl-CoA <=> Crotonoyl-CoA + H2O (R03026, EC 4.2.1.17). Catalysed by 3-hydroxyacyl-CoA dehydrogenase / enoyl-CoA hydratase / 3-hydroxybutyryl-CoA epimerase: fadJ (PL78_16375); 3-hydroxyacyl-CoA dehydrogenase / enoyl-CoA hydratase / 3-hydroxybutyryl-CoA epimerase / enoyl-CoA isomerase: fadB (PL78_07005).
* (S)-3-Hydroxybutanoyl-CoA => Acetoacetyl-CoA. (S)-3-Hydroxybutanoyl-CoA + NAD+ <=> Acetoacetyl-CoA + NADH + H+ (R01975, EC 1.1.1.35). Catalysed by 3-hydroxyacyl-CoA dehydrogenase / enoyl-CoA hydratase / 3-hydroxybutyryl-CoA epimerase: fadJ; 3-hydroxyacyl-CoA dehydrogenase / enoyl-CoA hydratase / 3-hydroxybutyryl-CoA epimerase / enoyl-CoA isomerase: fadB.
* 5-Hydroxykynurenine => 5-Hydroxykynurenamine. 5-Hydroxykynurenamine + CO2 <=> 5-Hydroxykynurenine (R04909, EC 4.1.1.28). Catalysed by aromatic-L-amino-acid/L-tryptophan decarboxylase: PL78_05340.
